# MicroRNAs in cancer - Moschus berezovskii (Chinese forest musk deer)
KEGG pathway mbez05206
Organism: Moschus berezovskii (Chinese forest musk deer) (Eukaryotes > Animals > Mammals > Artiodactyla)
The steps and any description are KEGG's general ones. This genome's genes are matched to them by orthology.
Class: Human Diseases > Cancer: overview

Genes
- WNT3 (129544517): proto-oncogene Wnt-3 isoform X1 [K00312]
- WNT3A (129559369): protein Wnt-3a [K00312]
- HMOX1 (129536834): heme oxygenase 1 [K00510; EC 1.14.14.18]
- DNMT1 (129558633): DNA (cytosine-5)-methyltransferase 1 isoform X1 [K00558; EC 2.1.1.37]
- PIK3CB (129547146): phosphatidylinositol 4,5-bisphosphate 3-kinase catalytic subunit beta isoform isoform X1 [K00922; EC 2.7.1.153]
- PIK3CD (129551508): phosphatidylinositol 4,5-bisphosphate 3-kinase catalytic subunit delta isoform isoform X1 [K00922; EC 2.7.1.153]
- PTEN (129555578): phosphatidylinositol 3,4,5-trisphosphate 3-phosphatase and dual-specificity protein phosphatase PTEN [K01110; EC 3.1.3.16, 3.1.3.48, 3.1.3.67]
- PLCG1 (129563552): 1-phosphatidylinositol 4,5-bisphosphate phosphodiesterase gamma-1 isoform X1 [K01116; EC 3.1.4.11]
- PLAU (129555696): urokinase-type plasminogen activator isoform X1 [K01348; EC 3.4.21.73]
- MMP9 (129564273): matrix metalloproteinase-9 [K01403; EC 3.4.24.35]
- GLS2 (129536838): glutaminase liver isoform, mitochondrial isoform X1 [K01425; EC 3.5.1.2]
- GLS (129538630): glutaminase kidney isoform, mitochondrial isoform X1 [K01425; EC 3.5.1.2]
- APC2 (129559054): adenomatous polyposis coli protein 2 isoform X1 [K02085]
- APC (129563180): adenomatous polyposis coli protein isoform X1 [K02085]
- CDK6 (129552220): cyclin-dependent kinase 6 [K02091; EC 2.7.11.22]
- BCL2 (129549902): apoptosis regulator Bcl-2 isoform X1 [K02161]
- CASP3 (129549305): caspase-3 [K02187; EC 3.4.22.56]
- FZD3 (129557498): frizzled-3 [K02329]
- MCL1 (129541406): induced myeloid leukemia cell differentiation protein Mcl-1 [K02539]
- NFKB1 (129562101): nuclear factor NF-kappa-B p105 subunit isoform X1 [K02580]
- NOTCH1 (129539195): neurogenic locus notch homolog protein 1 [K02599]
- PIK3R3 (129540801): phosphatidylinositol 3-kinase regulatory subunit gamma isoform X1 [K02649]
- PIK3R1 (129553207): phosphatidylinositol 3-kinase regulatory subunit alpha [K02649]
- PIK3R2 (129559156): phosphatidylinositol 3-kinase regulatory subunit beta [K02649]
- PRKCA (129544793): protein kinase C alpha type isoform X1 [K02677; EC 2.7.11.13]
- HRAS (129548597): GTPase HRas isoform X1 [K02833]
- SOS1 (129539931): son of sevenless homolog 1 isoform X1 [K03099]
- SOS2 (129562678): son of sevenless homolog 2 [K03099]
- PDGFA (129545815): platelet-derived growth factor subunit A [K04359]
- EGFR (129548207): epidermal growth factor receptor isoform X1 [K04361; EC 2.7.10.1]
- PDGFRA (129562088): platelet-derived growth factor receptor alpha [K04363; EC 2.7.10.1]
- GRB2 (129544725): growth factor receptor-bound protein 2 [K04364]
- RAF1 (129547721): RAF proto-oncogene serine/threonine-protein kinase isoform X1 [K04366; EC 2.7.11.1]
- MAP2K1 (129562372): dual specificity mitogen-activated protein kinase kinase 1 isoform X1 [K04368; EC 2.7.12.2]
- MAP2K2 (129558523): dual specificity mitogen-activated protein kinase kinase 2 [K04369; EC 2.7.12.2]
- MAPK1 (129542485): mitogen-activated protein kinase 1 [K04371; EC 2.7.11.24]
- MAPK3 (129545501): mitogen-activated protein kinase 3 [K04371; EC 2.7.11.24]
- MYC (129560340): myc proto-oncogene protein [K04377]
- CRK (129541258): adapter molecule crk isoform X1 [K04438]
- CRKL (129542494): crk-like protein [K04438]
- RPS6KA5 (129563546): ribosomal protein S6 kinase alpha-5 isoform X1 [K04445; EC 2.7.11.1]
- TP53 (129543141): cellular tumor antigen p53 [K04451]
- MAPK7 (129544202): mitogen-activated protein kinase 7 isoform X1 [K04464; EC 2.7.11.24]
- EP300 (129535642): histone acetyltransferase p300 [K04498; EC 2.3.1.48]
- CREBBP (129545322): CREB-binding protein [K04498; EC 2.3.1.48]
- CCND1 (129548664): G1/S-specific cyclin-D1 [K04503]
- 129539448: transforming protein RhoA-like [K04513]
- RHOA (129547838): transforming protein RhoA [K04513]
- ROCK1 (129549745): rho-associated protein kinase 1 isoform X1 [K04514; EC 2.7.11.39]
- BMPR2 (129537933): bone morphogenetic protein receptor type-2 [K04671; EC 2.7.11.30]
- STAT3 (129544425): signal transducer and activator of transcription 3 [K04692]
- 129549901: signal transducer and activator of transcription 3-like [K04692]
- SOCS1 (129545090): suppressor of cytokine signaling 1 [K04694]
- PIM1 (129543616): serine/threonine-protein kinase pim-1 [K04702; EC 2.7.11.1]
- ATM (129554297): serine-protein kinase ATM isoform X1 [K04728; EC 2.7.11.1]
- ERBB2 (129544356): receptor tyrosine-protein kinase erbB-2 [K05083; EC 2.7.10.1]
- ERBB3 (129535701): receptor tyrosine-protein kinase erbB-3 [K05084; EC 2.7.10.1]
- PDGFRB (129558396): platelet-derived growth factor receptor beta isoform X1 [K05089; EC 2.7.10.1]
- FGFR3 (129561939): fibroblast growth factor receptor 3 isoform X1 [K05094; EC 2.7.10.1]
- MET (129552423): hepatocyte growth factor receptor isoform X1 [K05099; EC 2.7.10.1]
- VEGFA (129543220): vascular endothelial growth factor A [K05448]
- EFNA4 (129540424): ephrin-A4 [K05462]
- EFNA3 (129540960): ephrin-A3 [K05462]
- EFNA1 (129541056): ephrin-A1 [K05462]
- EFNA5 (129558723): ephrin-A5 isoform X1 [K05462]
- EFNA2 (129559061): ephrin-A2 isoform X1 [K05462]
- ABCB1 (129551927): ATP-dependent translocase ABCB1-like [K05658; EC 7.6.2.2]
- 129552314: ATP-dependent translocase ABCB1 [K05658; EC 7.6.2.2]
- ABCC1 (129545404): multidrug resistance-associated protein 1 isoform X1 [K05665; EC 7.6.2.3]
- PAK4 (129546841): serine/threonine-protein kinase PAK 4 [K05734; EC 2.7.11.1]
- RDX (129554308): radixin [K05762]
- PLCG2 (129547229): 1-phosphatidylinositol 4,5-bisphosphate phosphodiesterase gamma-2 [K05859; EC 3.1.4.11]
- CDC25B (129560206): M-phase inducer phosphatase 2 isoform X1 [K05866; EC 3.1.3.48]
- CDC25C (129558754): M-phase inducer phosphatase 3 isoform X1 [K05867; EC 3.1.3.48]
- HDAC1 (129537916): histone deacetylase 1 isoform X1 [K06067; EC 3.5.1.98]
- 129540795: histone deacetylase 2-like [K06067; EC 3.5.1.98]
- 129547056: histone deacetylase 1-like [K06067; EC 3.5.1.98]
- 129554506: histone deacetylase 1-like [K06067; EC 3.5.1.98]
- 129555979: histone deacetylase 2-like [K06067; EC 3.5.1.98]
- HDAC2 (129560927): histone deacetylase 2 [K06067; EC 3.5.1.98]
- 129563241: histone deacetylase 2-like [K06067; EC 3.5.1.98]
- TNXB (129543838): tenascin-X isoform X1 [K06252]
- TNR (129551066): tenascin-R [K06252]
- TNN (129551067): tenascin-N [K06252]
- TNC (129557201): tenascin isoform X1 [K06252]
- CD44 (129554753): CD44 antigen isoform X1 [K06256]
- SHC1 (129541489): SHC-transforming protein 1 isoform X1 [K06279]
- ITGA5 (129535852): integrin alpha-5 [K06484]
- ITGB3 (129544525): LOW QUALITY PROTEIN: integrin beta-3 [K06493]
- ABL1 (129539895): tyrosine-protein kinase ABL1 isoform X1 [K06619; EC 2.7.10.2]
- E2F3 (129543202): transcription factor E2F3 isoform X1 [K06620]
- 129559972: LOW QUALITY PROTEIN: transcription factor E2F3-like [K06620]
- 129557536: cyclin-dependent kinase inhibitor 2A [K06621]
- CDKN1B (129536837): cyclin-dependent kinase inhibitor 1B [K06624]
- CDKN1A (129543530): cyclin-dependent kinase inhibitor 1 [K06625]
- CCNE1 (129546919): G1/S-specific cyclin-E1 isoform X1 [K06626]
- CCNE2 (129560436): G1/S-specific cyclin-E2 isoform X1 [K06626]
- MDM2 (129535751): E3 ubiquitin-protein ligase Mdm2 isoform X1 [K06643; EC 2.3.2.27]
- CDC25A (129547792): M-phase inducer phosphatase 1 isoform X1 [K06645; EC 3.1.3.48]
- IRS2 (129556507): insulin receptor substrate 2 isoform X1 [K07187]
- MTOR (129551531): serine/threonine-protein kinase mTOR isoform X1 [K07203; EC 2.7.11.1]
- RPTOR (129544632): LOW QUALITY PROTEIN: regulatory-associated protein of mTOR [K07204]
- IKBKB (129549430): inhibitor of nuclear factor kappa-B kinase subunit beta [K07209; EC 2.7.11.10]
- CYP1B1 (129539617): cytochrome P450 1B1 [K07410; EC 1.14.14.1]
- CYP24A1 (129556173): 1,25-dihydroxyvitamin D(3) 24-hydroxylase, mitochondrial [K07436; EC 1.14.15.16]
- VIM (129558353): vimentin [K07606]
- KRAS (129537164): GTPase KRas isoform X1 [K07827]
- NRAS (129541808): GTPase NRas [K07828]
- MMP16 (129559904): matrix metalloproteinase-16 (membrane-inserted) [K07996; EC 3.4.24.-]
- EZR (129560859): ezrin [K08007]
- DDIT4 (129555732): DNA damage-inducible transcript 4 protein [K08270]
- ST14 (129548927): suppressor of tumorigenicity 14 protein isoform X1 [K08670; EC 3.4.21.109]
- HMGA2 (129536291): high mobility group protein HMGI-C [K09283]
- HOXD11 (129537540): homeobox protein Hox-D10 isoform X1 [K09295]
- ZEB1 (129558521): zinc finger E-box-binding homeobox 1 isoform X1 [K09299]
- E2F2 (129538357): transcription factor E2F2 isoform X1 [K09389]
- RASSF1 (129547867): ras association domain-containing protein 1 isoform X1 [K09850]
- MDM4 (129551769): protein Mdm4 isoform X1 [K10127]
- 129553038: protein Mdm4 [K10127]
- SERPINB5 (129549906): serpin B5 [K10139]
- CCNG1 (129558529): cyclin-G1 [K10145]
- TP63 (129544478): tumor protein 63 isoform X1 [K10149]
- CCND2 (129536390): G1/S-specific cyclin-D2 [K10151]
- 129558076: tropomyosin alpha-3 chain-like [K10373]
- TPM1 (129563230): tropomyosin alpha-1 chain isoform X1 [K10373]
- 129540976: ubiquitin-conjugating enzyme E2 I [K10577]
- UBE2I (129545217): SUMO-conjugating enzyme UBC9 [K10577]
- BRCA1 (129544459): breast cancer type 1 susceptibility protein isoform X1 [K10605; EC 2.3.2.27]
- HDAC4 (129540570): histone deacetylase 4 isoform X1 [K11406; EC 3.5.1.98]
- HDAC5 (129544476): histone deacetylase 5 isoform X1 [K11406; EC 3.5.1.98]
- SIRT1 (129555789): NAD-dependent protein deacetylase sirtuin-1 [K11411; EC 2.3.1.286]
- EZH2 (129552745): histone-lysine N-methyltransferase EZH2 isoform X1 [K11430; EC 2.1.1.356]
- BMI1 (129557599): polycomb group RING finger protein 4 [K11459]
- DICER1 (129550622): endoribonuclease Dicer [K11592; EC 3.1.26.-]
- PTGS2 (129551280): prostaglandin G/H synthase 2 [K11987; EC 1.14.99.1]
- TRIM71 (129547639): E3 ubiquitin-protein ligase TRIM71 [K12035; EC 2.3.2.27]
- MARCKS (129561041): myristoylated alanine-rich C-kinase substrate [K12561]
- HNRNPK (129556972): heterogeneous nuclear ribonucleoprotein K [K12886]
- 129558002: heterogeneous nuclear ribonucleoprotein K [K12886]
- TGFB2 (129551685): transforming growth factor beta-2 proprotein isoform X1 [K13376]
- SLC7A1 (129556358): solute carrier family 7 (cationic amino acid transporter), member 1 [K13863]
- BAK1 (129543626): bcl-2 homologous antagonist/killer isoform X1 [K14021]
- SLC45A3 (129551754): solute carrier family 45, member 3 [K15379]
- IRS1 (129537506): insulin receptor substrate 1 [K16172]
- THBS1 (129562363): thrombospondin-1 isoform X1 [K16857]
- PDCD4 (129555353): programmed cell death protein 4 [K16865]
- TIMP3 (129536204): metalloproteinase inhibitor 3 [K16866]
- SPRY2 (129556443): protein sprouty homolog 2 [K17383]
- PDGFB (129536369): platelet-derived growth factor subunit B [K17386]
- KIF23 (129562639): kinesin-like protein KIF23 isoform X1 [K17387]
- CDCA5 (129548431): sororin [K17390]
- IGF2BP1 (129537258): insulin-like growth factor 2 mRNA-binding protein 1 [K17391]
- DNMT3A (129540103): DNA (cytosine-5)-methyltransferase 3A [K17398; EC 2.1.1.37]
- ZFPM2 (129560528): zinc finger protein ZFPM2 [K17442]
- SHC4 (129562932): SHC-transforming protein 4 [K17449]
- E2F1 (129562499): transcription factor E2F1 [K17454]
- BMF (129562838): Bcl-2-modifying factor [K17460]
- RECK (129556815): reversion-inducing-cysteine-rich protein with kazal motifs [K17461]
- PRKCE (129539824): protein kinase C epsilon type [K18050; EC 2.7.11.13]
- PRKCB (129545462): protein kinase C beta type isoform X1 [K19662; EC 2.7.11.13]
- PRKCG (129546400): protein kinase C gamma type [K19663; EC 2.7.11.13]
- NOTCH2 (129541080): neurogenic locus notch homolog protein 2 isoform X1 [K20994]
- NOTCH3 (129558457): neurogenic locus notch homolog protein 3 [K20995]
- NOTCH4 (129543128): Notch 4 [K20996]
- FSCN1 (129545770): fascin [K23551]
- ZEB2 (129538199): zinc finger E-box-binding homeobox 2 isoform X1 [K23560]
- SOX4 (129543206): transcription factor SOX-4 [K23581]
- FOXP1 (129548013): forkhead box protein P1 isoform X1 [K23582]
